MapMan bin: Redox homeostasis > tocopherol biosynthesis > 4-hydroxyphenylpyruvate dioxygenase (HPPD)
Species: Petunia axillaris
Database: MapMan bin assignment (PLAZA 5.0)
Identifier: 10.6.2
Parent bin: Redox homeostasis > tocopherol biosynthesis

Genes assigned to this bin (1):
- Peaxi162Scf00416g00004
